L-histidine biosynthesis in Runella rosea

Class: Amino-acid biosynthesis. Proteins placed by automatic annotation (unreviewed entries).

Sub-pathway: L-histidine from 5-phospho-alpha-D-ribose 1-diphosphate
Step 1 of 9: ATP phosphoribosyltransferase (EC 2.4.2.17). Genes: hisG (DR864_06705, A0A344TFM1)
  1-(5-phospho-beta-D-ribosyl)-ATP + diphosphate = 5-phospho-alpha-D-ribose 1-diphosphate + ATP [RHEA:18473]
Step 3 of 9: phosphoribosyl-AMP cyclohydrolase (EC 3.5.4.19); phosphoribosyl-ATP diphosphatase (EC 3.6.1.31). Genes: hisI (DR864_21225, A0A344TN69)
  1-(5-phospho-beta-D-ribosyl)-5'-AMP + H2O = 1-(5-phospho-beta-D-ribosyl)-5-[(5-phospho-beta-D-ribosylamino)methylideneamino]imidazole-4-carboxamide [RHEA:20049]
  1-(5-phospho-beta-D-ribosyl)-ATP + H2O = 1-(5-phospho-beta-D-ribosyl)-5'-AMP + diphosphate + H(+) [RHEA:22828]
Step 4 of 9: 1-(5-phosphoribosyl)-5-[(5-phosphoribosylamino)methylideneamino]imidazole-4-carboxamide isomerase (EC 5.3.1.16). Genes: hisA (DR864_19045, A0A344TM12)
  1-(5-phospho-beta-D-ribosyl)-5-[(5-phospho-beta-D-ribosylamino)methylideneamino]imidazole-4-carboxamide = 5-[(5-phospho-1-deoxy-D-ribulos-1-ylimino)methylamino]-1-(5-phospho-beta-D-ribosyl)imidazole-4-carboxamide [RHEA:15469]
Step 5 of 9: imidazole glycerol-phosphate synthase (EC 4.3.2.10). Genes: hisF (DR864_20285, A0A344TMP7), DR864_23695 (A0A344TPF5)
  5-[(5-phospho-1-deoxy-D-ribulos-1-ylimino)methylamino]-1-(5-phospho-beta-D-ribosyl)imidazole-4-carboxamide + L-glutamine = D-erythro-1-(imidazol-4-yl)glycerol 3-phosphate + 5-amino-1-(5-phospho-beta-D-ribosyl)imidazole-4-carboxamide + L-glutamate + H(+) [RHEA:24793]
Step 5 of 9: imidazole glycerol-phosphate synthase (EC 4.3.2.10); glutaminase (EC 3.5.1.2). Genes: hisH (DR864_18985, A0A344TM00), hisH (DR864_23690, A0A344TPF4)
  5-[(5-phospho-1-deoxy-D-ribulos-1-ylimino)methylamino]-1-(5-phospho-beta-D-ribosyl)imidazole-4-carboxamide + L-glutamine = D-erythro-1-(imidazol-4-yl)glycerol 3-phosphate + 5-amino-1-(5-phospho-beta-D-ribosyl)imidazole-4-carboxamide + L-glutamate + H(+) [RHEA:24793]
  L-glutamine + H2O = L-glutamate + NH4(+) [RHEA:15889]
Step 6 of 9: imidazoleglycerol-phosphate dehydratase (EC 4.2.1.19); histidinol-phosphatase (EC 3.1.3.15). Genes: hisB (DR864_25765, A0A344TQI2)
  D-erythro-1-(imidazol-4-yl)glycerol 3-phosphate = 3-(imidazol-4-yl)-2-oxopropyl phosphate + H2O [RHEA:11040]
  L-histidinol phosphate + H2O = L-histidinol + phosphate [RHEA:14465]
Step 7 of 9: histidinol-phosphate transaminase (EC 2.6.1.9). Genes: hisC (DR864_06695, A0A344TFL9)
  L-histidinol phosphate + 2-oxoglutarate = 3-(imidazol-4-yl)-2-oxopropyl phosphate + L-glutamate [RHEA:23744]
Step 8 of 9: histidinol-phosphatase (EC 3.1.3.15). Genes: DR864_20265 (A0A344TMP3)
  L-histidinol phosphate + H2O = L-histidinol + phosphate [RHEA:14465]
Step 9 of 9: histidinol dehydrogenase (EC 1.1.1.23). Genes: hisD (DR864_06700, A0A344TFM0)
  L-histidinol + 2 NAD(+) + H2O = L-histidine + 2 NADH + 3 H(+) [RHEA:20641]
